A KEGG organism pathway
Organism: Bifidobacterium animalis subsp. lactis Bl-04 (Prokaryotes > Bacteria > Actinomycetota > Bifidobacterium)
Genes are placed on KEGG's reference pathway by orthology. The organism may not use every step.

[Genes]
rpoB (Balac_1343): DNA-directed RNA polymerase subunit beta [K03043; EC 2.7.7.6]
Balac_1342: DNA-directed RNA polymerase subunit beta' [K03046; EC 2.7.7.6]
Balac_0408: DNA-directed RNA polymerase subunit alpha [K03040; EC 2.7.7.6]
Balac_0630: DNA-directed RNA polymerase subunit omega [K03060; EC 2.7.7.6]

This pathway is RNA polymerase - Bifidobacterium animalis subsp. lactis Bl-04.
KEGG pathway blc03020
Class: Genetic Information Processing > Transcription
